EMBL GEMs Aquimarina amphilecti DSM 25232: Cysteine Metabolism
Organism: Aquimarina amphilecti DSM 25232
12 reactions and 21 genes.
The model file names no subsystems; reactions are grouped by the subsystem or pathway that their identifiers have in BiGG, VMH, KEGG or MetaCyc, so a group may be only a fragment of its pathway.

1. Alanyl aminopeptidase (cys-gly), EC 3.4.13.18
   Cys-Gly + H2O -> L-Cysteine + Glycine  (cytosol)
   Genes: WP_091403784.1 or WP_091410818.1 or WP_091412419.1 or WP_091412912.1

2. Cysteine Desulfhydrase, EC 4.4.1.8
   L-Cysteine + H2O -> Hydrogen sulfide + Ammonium + Pyruvate  (cytosol)
   Genes: WP_091406163.1 or WP_091407651.1 or WP_091410234.1

3. Cysteine synthase, EC 2.5.1.65
   O-Acetyl-L-serine + Hydrogen sulfide -> Acetate + L-Cysteine + H+  (cytosol)
   Genes: WP_091404941.1 or WP_091407656.1

4. Cysteine desulfurase
   L-Cysteine -> L-Alanine + Sulfur  (cytosol)
   Genes: WP_091403784.1

5. Cysteine transaminase, EC 2.6.1.3
   2-Oxoglutarate + L-Cysteine <-> L-Glutamate + Mercaptopyruvate  (cytosol)
   Genes: WP_091407615.1

6. Sulfate adenyltransferase, EC 2.7.7.4
   ATP + GTP + H2O + Sulfate -> Adenosine 5'-phosphosulfate + GDP + Phosphate + Diphosphate  (cytosol)
   Genes: WP_027393794.1 or (WP_091407646.1 and WP_091407648.1)

7. Adenylyl-sulfate kinase, EC 2.7.1.25
   Adenosine 5'-phosphosulfate + ATP -> ADP + H+ + 3'-Phosphoadenylyl sulfate  (cytosol)
   Genes: WP_091407529.1 or WP_091408859.1 or (WP_091407646.1 and WP_091407648.1)

8. Phosphoadenylyl-sulfate reductase (thioredoxin), EC 1.8.4.8
   3'-Phosphoadenylyl sulfate + Reduced thioredoxin -> 2 H+ + Adenosine 3',5'-bisphosphate + Sulfite + Oxidized thioredoxin  (cytosol)
   Genes: WP_027394894.1 or WP_091408176.1 or (WP_027394894.1 and WP_091408176.1) or (WP_051335985.1 and WP_091408176.1)

9. 3',5'-bisphosphate nucleotidase, EC 3.1.3.7
   H2O + Adenosine 3',5'-bisphosphate -> AMP + Phosphate  (cytosol)
   Genes: WP_091408070.1

10. Serine O-acetyltransferase, EC 2.3.1.30
   Acetyl-CoA + L-Serine <-> O-Acetyl-L-serine + Coenzyme A  (cytosol)
   Genes: WP_091404943.1 or WP_091405776.1

11. O-acetyl-L-serine sulfhydrylase, EC 2.5.1.47
   O-Acetyl-L-serine + Thiosulfate -> Acetate + S-Sulfo-L-cysteine  (cytosol)
   Genes: WP_091404941.1

12. S-sulfo-L-cysteine sulfite lyase
   2 Reduced glutathione + S-Sulfo-L-cysteine -> L-Cysteine + Oxidized glutathione + H+ + Sulfite  (cytosol)